S-adenosylmethioninamine biosynthesis in Bacillus swezeyi

Class: Amine and polyamine biosynthesis. Proteins placed by automatic annotation (unreviewed entries).

Sub-pathway: S-adenosylmethioninamine from S-adenosyl-L-methionine
Step 1 of 1: adenosylmethionine decarboxylase (EC 4.1.1.50). Genes: speH (BW143_13305, A0A1R1QJJ6)
  S-adenosyl-L-methionine + H(+) = S-adenosyl 3-(methylsulfanyl)propylamine + CO2 [RHEA:15981]
